Vitamin B2 metabolism in Achromobacter xylosoxidans ERR2221245
Subsystem of AGORA2 Achromobacter xylosoxidans ERR2221245, a genome-scale metabolic model of Achromobacter xylosoxidans ERR2221245, version 2.01. It holds 13 reactions and 13 genes.

1. 3,4-Dihydroxy-2-butanone-4-phosphate synthase, EC 4.1.99.12
   D-ribulose 5-phosphate(2-) => 3,4-dihydroxy-2-butanone 4-phosphate + Formate + H+  (cytosol)
   Genes: ERR2221245.contigs.RAST.CDS.3525 and (ERR2221245.contigs.RAST.CDS.419 or ERR2221245.contigs.RAST.CDS.3525)

2. riboflavin synthase, EC 2.5.1.9
   4-(1-D-Ribitylamino)-5-aminouracil + 3,4-dihydroxy-2-butanone 4-phosphate => 6,7-Dimethyl-8-(1-D-ribityl)lumazine + 2 H2O + phosphate  (cytosol)
   Genes: ERR2221245.contigs.RAST.CDS.3524

3. riboflavin synthase, EC 2.5.1.9
   2 6,7-Dimethyl-8-(1-D-ribityl)lumazine => 4-(1-D-Ribitylamino)-5-aminouracil + Riboflavin  (cytosol)
   Genes: ERR2221245.contigs.RAST.CDS.1050

4. Riboflavin Kinase, EC 2.7.1.26
   ATP + Riboflavin => ADP + FMN + H+  (cytosol)
   Genes: ERR2221245.contigs.RAST.CDS.4339 and ERR2221245.contigs.RAST.CDS.4339

5. FMN Adenylyltransferase, EC 2.7.7.2
   ATP + FMN + H+ => FAD + Diphosphate  (cytosol)
   Genes: ERR2221245.contigs.RAST.CDS.4339 and ERR2221245.contigs.RAST.CDS.4339

6. FMN reductase, EC 1.5.1.29
   FMN + H+ + NADH => Reduced FMN + NAD+  (cytosol)
   Genes: ERR2221245.contigs.RAST.CDS.3922 or ERR2221245.contigs.RAST.CDS.6297

7. Ferroxidase, EC 1.16.3.1
   4 Fe2+ + 4 H+ + O2 => 4 Fe3+ + 2 H2O  (cytosol)
   Genes: ERR2221245.contigs.RAST.CDS.5995 or ERR2221245.contigs.RAST.CDS.5507

8. GTP cyclohydrolase II, EC 3.5.4.25
   GTP + 3 H2O => 2,5-Diamino-6-hydroxy-4-(5-phosphoribosylamino)-pyrimidine + Formate + 2 H+ + Diphosphate  (cytosol)
   Genes: ERR2221245.contigs.RAST.CDS.3525

9. diaminohydroxyphosphoribosylaminopyrimidine deaminase, EC 3.5.4.26
   2,5-Diamino-6-hydroxy-4-(5-phosphoribosylamino)-pyrimidine + H2O + H+ => 5-Amino-6-(5-phosphoribosylamino)uracil + Ammonium  (cytosol)
   Genes: ERR2221245.contigs.RAST.CDS.844 and ERR2221245.contigs.RAST.CDS.844

10. 5-amino-6-(5-phosphoribosylamino)uracil reductase, EC 1.1.1.193
   5-Amino-6-(5-phosphoribosylamino)uracil + H+ + NADPH => 5-Amino-6-(5-phosphoribitylamino)uracil + NADP+  (cytosol)
   Genes: ERR2221245.contigs.RAST.CDS.844

11. pyrimidine phosphatase, EC 3.1.3.-
   5-Amino-6-(5-phosphoribitylamino)uracil + H2O => 4-(1-D-Ribitylamino)-5-aminouracil + phosphate  (cytosol)

12. GTP diphosphokinase, EC 2.7.6.5
   ATP + GTP => AMP + Guanosine 3-diphosphate 5-triphosphate + H+  (cytosol)
   Genes: ERR2221245.contigs.RAST.CDS.4828 or ERR2221245.contigs.RAST.CDS.5465

13. 5-Nucleotidase (dTMP), EC 3.1.3.35, 3.1.3.5, 3.1.3.89
   H2O + NMN => phosphate + N-Ribosylnicotinamide  (cytosol)
   Genes: ERR2221245.contigs.RAST.CDS.1398